Bacterial chemotaxis - Proteus appendicitidis
KEGG pathway papp02030
Organism: Proteus appendicitidis (Prokaryotes > Bacteria > Enterobacteria > Proteus)
Projected from a reference pathway through KEGG orthologs, so not all of it need apply to this organism.
Only part of this genome's gene assignments is listed here.
Class: Cellular Processes > Cell motility

Chemotaxis is the process by which cells sense chemical gradients in their environment and then move towards more favorable conditions. In chemotaxis, events at the receptors control autophosphorylation of the CheA histidine kinase, and the phosphohistidine is the substrate for the response regulator CheY, which catalyzes the transfer of the phosphoryl group to a conserved aspartate. The resulting CheY-P can interact with the switch mechanism in the motor. This interaction causes a change in behavior, such as in direction or speed of rotation of flagella.

## Interactions and regulation (reference wiring, genes placed by orthology)
- cheA activates cheY and QQS39_11945 [cheB] by phosphorylation.
- cheY acts indirectly on the complex of fliN + fliM + fliG.
- The complex of fliN + fliM + fliG acts indirectly on the complex of motA + motB.
- cheZ inhibits cheY by dephosphorylation.
- fliN inhibits cheY by dephosphorylation.
- D-Ribose activates rbsB.

## Genes
- cheR (QQS39_11950): chemotaxis protein methyltransferase CheR [K00575; EC 2.1.1.80]
- fliG (QQS39_11785): flagellar motor switch protein FliG [K02410]
- fliM (QQS39_11815): flagellar motor switch protein FliM [K02416]
- fliN (QQS39_11820): flagellar motor switch protein FliN [K02417]
- motA (QQS39_11980): chemotaxis protein MotA [K02556]
- motB (QQS39_11975): chemotaxis protein MotB [K02557]
- cheA (QQS39_11970): two-component system, chemotaxis family, sensor kinase CheA [K03407; EC 2.7.13.3]
- QQS39_11945: chemotaxis response regulator protein-glutamate methylesterase [K03412; EC 3.1.1.61, 3.5.1.44]
- cheY (QQS39_11940): two-component system, chemotaxis family, chemotaxis protein CheY [K03413]
- cheZ (QQS39_11935): chemotaxis protein CheZ [K03414]
- rbsB (QQS39_03615): ribose transport system substrate-binding protein [K10439]
